# Inositol phosphate metabolism - Gelria sp. Kuro-4
KEGG pathway gek00562
Organism: Gelria sp. Kuro-4 (Prokaryotes > Bacteria > Clostridia > Gelria)
Derived from the reference map by orthology, which does not show that the pathway is active here.
Only part of this genome's gene assignments is listed here.
Class: Metabolism > Carbohydrate metabolism

Reactions:
* 1-Phosphatidyl-D-myo-inositol => Inositol 1-phosphate. 1-Phosphatidyl-D-myo-inositol + H2O <=> Inositol 1-phosphate + 1,2-Diacyl-sn-glycerol (R03332, EC 3.1.4.3). Catalysed by phospholipase C: kuro4_24350.
* Glycerone phosphate => D-Glyceraldehyde 3-phosphate. D-Glyceraldehyde 3-phosphate <=> Glycerone phosphate (R01015, EC 5.3.1.1). Catalysed by triosephosphate isomerase (TIM): tpiA (kuro4_25250).
